Inorganic Ion Transport and Metabolism in Actinotalea ferrariae CF5 4
Subsystem of EMBL GEMs Actinotalea ferrariae CF5 4, a genome-scale metabolic model of Actinotalea ferrariae CF5 4. It holds 28 reactions and 19 genes.
The model file names no subsystems; reactions are grouped by the subsystem or pathway that their identifiers have in BiGG, VMH, KEGG or MetaCyc, so a group may be only a fragment of its pathway.

1. Calcium / sodium antiporter (1:1)
   Calcium [cytosol] + Sodium [periplasm] <=> Sodium [cytosol] + Calcium [periplasm]
   Genes: WP_034225549.1

2. Copper (Cu+2) ABC transporter (periplasm), EC 3.6.3.4
   ATP [cytosol] + Cu2+ [cytosol] + H2O [cytosol] => ADP [cytosol] + H+ [cytosol] + Phosphate [cytosol] + Cu2+ [periplasm]
   Genes: WP_034225221.1

3. FMNH2-dependent monooxygenase (methanesulfonate), EC 1.14.14.5
   Reduced FMN + Methanesulfonate + O2 => Formaldehyde + FMN + H+ + H2O + Sulfite  (cytosol)
   Genes: WP_052022469.1

4. Iron (II) transport via ABC system (periplasm)
   ATP [cytosol] + H2O [cytosol] + Fe2+ [periplasm] => ADP [cytosol] + Fe2+ [cytosol] + H+ [cytosol] + Phosphate [cytosol]
   Genes: WP_052022977.1

5. Ferroxidase, EC 1.16.3.1
   4 Fe2+ + 4 H+ + O2 => 4 Fe3+ + 2 H2O  (periplasm)
   Genes: WP_034227049.1 or WP_034227875.1

6. Magnesium (Mg+2) transport in/out via proton antiport (periplasm)
   2 H+ [cytosol] + Magnesium [periplasm] <=> Magnesium [cytosol] + 2 H+ [periplasm]

7. Magnesium (Mg+2) ABC transporter (ubtake, periplasm), EC 3.6.3.2
   ATP [cytosol] + H2O [cytosol] + Magnesium [periplasm] => ADP [cytosol] + H+ [cytosol] + Magnesium [cytosol] + Phosphate [cytosol]
   Genes: WP_034228451.1 or WP_081802696.1

8. Sodium proton antiporter (H:NA is 2) (periplasm)
   Sodium [cytosol] + 2 H+ [periplasm] => 2 H+ [cytosol] + Sodium [periplasm]
   Genes: WP_052022380.1 or WP_052022540.1

9. Ammonia reversible transport (periplasm)
   Ammonium [periplasm] <=> Ammonium [cytosol]
   Genes: none (spontaneous)

10. Nitrate transport in via nitrite antiport (periplasm)
   Nitrite [cytosol] + Nitrate [periplasm] => Nitrate [cytosol] + Nitrite [periplasm]
   Genes: WP_052022820.1

11. O2 transport via diffusion (periplasm)
   O2 [periplasm] <=> O2 [cytosol]
   Genes: none (spontaneous)

12. Phosphate reversible transport via symport (periplasm)
   H+ [periplasm] + Phosphate [periplasm] <=> H+ [cytosol] + Phosphate [cytosol]
   Genes: WP_034223624.1

13. Salmochelin S4 Fe III transport via ABC system periplasm
   ATP [cytosol] + H2O [cytosol] + Salmochelin-S4-Fe-III [periplasm] => ADP [cytosol] + H+ [cytosol] + Phosphate [cytosol] + Salmochelin-S4-Fe-III [cytosol]

14. Salmochelin S4 Fe III reduction Fe III unloading
   FADH2 + 2 Salmochelin-S4-Fe-III => FAD + 2 Fe2+ + 2 H+ + 2 Salmochelin-S4  (cytosol)

15. Salmochelin S4 transport secretion periplasm
   H+ [periplasm] + Salmochelin-S4 [periplasm] => H+ [cytosol] + Salmochelin-S4 [extracellular space]

16. Cadmium (Cd+2) transport out via proton antiport (periplasm)
   Cadmium [cytosol] + H+ [periplasm] => H+ [cytosol] + Cadmium [periplasm]
   Genes: WP_034222106.1

17. Cadmium (+2) transport in via permease (no H+)
   Cadmium [periplasm] => Cadmium [cytosol]

18. Cobalt (Co+2) transport out via proton antiport (periplasm)
   Co2+ [cytosol] + H+ [periplasm] => H+ [cytosol] + Co2+ [periplasm]
   Genes: WP_034222106.1

19. Cobalt transport in via permease (no H+)
   Co2+ [periplasm] => Co2+ [cytosol]

20. Potassium transport in via proton symport (periplasm)
   H+ [periplasm] + Potassium [periplasm] => H+ [cytosol] + Potassium [cytosol]
   Genes: WP_034225150.1

21. Potassium transport out via proton antiport (periplasm)
   Potassium [cytosol] + H+ [periplasm] => H+ [cytosol] + Potassium [periplasm]
   Genes: WP_081802706.1

22. Manganese (Mn+2) transport out via proton antiport (periplasm)
   Mn2+ [cytosol] + H+ [periplasm] => H+ [cytosol] + Mn2+ [periplasm]
   Genes: WP_034222106.1

23. Manganese Mn2 transport via ABC system periplasm, EC 3.6.3.35
   ATP [cytosol] + H2O [cytosol] + Mn2+ [periplasm] => ADP [cytosol] + H+ [cytosol] + Mn2+ [cytosol] + Phosphate [cytosol]
   Genes: WP_034225251.1 and WP_034225253.1 and WP_052022634.1

24. Nickle (Ni+2) transport out via proton antiport (periplasm)
   Nickel [cytosol] + H+ [periplasm] => H+ [cytosol] + Nickel [periplasm]
   Genes: WP_034222106.1

25. Nickel (+2) transport in via permease (no H+)
   Nickel [periplasm] => Nickel [cytosol]

26. Zinc (Zn+2) ABC transporter, efflux (periplasm), EC 3.6.3.5
   ATP [cytosol] + H2O [cytosol] + Zinc [cytosol] => ADP [cytosol] + H+ [cytosol] + Phosphate [cytosol] + Zinc [periplasm]
   Genes: WP_081802500.1

27. Zinc (Zn+2) transport via ABC system (periplasm), EC 3.6.3.5
   ATP [cytosol] + H2O [cytosol] + Zinc [periplasm] => ADP [cytosol] + H+ [cytosol] + Phosphate [cytosol] + Zinc [cytosol]
   Genes: WP_034225251.1 and WP_034225253.1 and WP_052022634.1

28. Zinc (Zn+2) transport out via proton antiport (periplasm)
   Zinc [cytosol] + H+ [periplasm] => H+ [cytosol] + Zinc [periplasm]
   Genes: WP_034222106.1